Organism: Zea mays

Ligands in cell-cell communication lists:
A0A317Y5S0: listed by PlantPhoneDB; from orthologs
A0A317Y6F6: listed by PlantPhoneDB; from orthologs
B4FM74: listed by PlantPhoneDB; from orthologs
B4FPR9: listed by PlantPhoneDB; from orthologs
B6TE04: listed by PlantPhoneDB; from orthologs
B6TWW2: listed by PlantPhoneDB; from orthologs
B8A2D7: listed by PlantPhoneDB; from orthologs

Receptor: HAK10